Regulon: C.cajan_24461 targets
Species: Cajanus cajan
Database: PlantRegMap
Method: promoter scan with the factor's binding motif, no further support

Genes with the motif in their promoter (216):
C.cajan_29247, C.cajan_47803, C.cajan_25050, C.cajan_09189, C.cajan_40522, C.cajan_34445, C.cajan_43990, C.cajan_07040, C.cajan_18289, C.cajan_35475, C.cajan_38198, C.cajan_46179, C.cajan_33989, C.cajan_06347, C.cajan_42663, C.cajan_06682, C.cajan_46586, C.cajan_12352, C.cajan_42489, C.cajan_05634, C.cajan_27309, C.cajan_16786, C.cajan_13653, C.cajan_03614, C.cajan_37782,
C.cajan_22313, C.cajan_39791, C.cajan_37005, C.cajan_37137, C.cajan_23943, C.cajan_40361, C.cajan_44504, C.cajan_14290, C.cajan_47715, C.cajan_17912, C.cajan_02150, C.cajan_35610, C.cajan_12551, C.cajan_28500, C.cajan_43518, C.cajan_47887, C.cajan_29220, C.cajan_21687, C.cajan_48566, C.cajan_44286, C.cajan_31256, C.cajan_33149, C.cajan_18727, C.cajan_24486, C.cajan_18957,
C.cajan_13503, C.cajan_23711, C.cajan_03426, C.cajan_29200, C.cajan_01273, C.cajan_15534, C.cajan_32880, C.cajan_27713, C.cajan_46400, C.cajan_48056, C.cajan_11950, C.cajan_00119, C.cajan_37451, C.cajan_10618, C.cajan_28613, C.cajan_04382, C.cajan_04080, C.cajan_43086, C.cajan_13642, C.cajan_42413, C.cajan_39107, C.cajan_18475, C.cajan_46556, C.cajan_43472, C.cajan_40128,
C.cajan_48028, C.cajan_16070, C.cajan_23303, C.cajan_41683, C.cajan_44406, C.cajan_41703, C.cajan_34235, C.cajan_23751, C.cajan_07851, C.cajan_44340, C.cajan_15634, C.cajan_26630, C.cajan_26326, C.cajan_03246, C.cajan_09104, C.cajan_42661, C.cajan_24456, C.cajan_10026, C.cajan_15400, C.cajan_05534, C.cajan_08238, C.cajan_40993, C.cajan_25441, C.cajan_02371, C.cajan_46457,
C.cajan_43474, C.cajan_35479, C.cajan_37849, C.cajan_42662, C.cajan_45607, C.cajan_00948, C.cajan_38383, C.cajan_22572, C.cajan_47659, C.cajan_08307, C.cajan_42411, C.cajan_23034, C.cajan_35854, C.cajan_42537, C.cajan_16057, C.cajan_29875, C.cajan_19042, C.cajan_04169, C.cajan_40523, C.cajan_11033, C.cajan_07232, C.cajan_46770, C.cajan_07653, C.cajan_39280, C.cajan_38646,
C.cajan_36489, C.cajan_39422, C.cajan_06080, C.cajan_01272, C.cajan_38984, C.cajan_30577, C.cajan_42925, C.cajan_48068, C.cajan_08670, C.cajan_43346, C.cajan_28651, C.cajan_19321, C.cajan_01504, C.cajan_48092, C.cajan_03470, C.cajan_12004, C.cajan_05098, C.cajan_02171, C.cajan_44942, C.cajan_02718, C.cajan_34882, C.cajan_26318, C.cajan_44114, C.cajan_35761, C.cajan_33448,
C.cajan_08944, C.cajan_34610, C.cajan_42536, C.cajan_31941, C.cajan_47949, C.cajan_06458, C.cajan_41928, C.cajan_44371, C.cajan_46936, C.cajan_14333, C.cajan_40384, C.cajan_45199, C.cajan_36283, C.cajan_23742, C.cajan_37136, C.cajan_37747, C.cajan_45600, C.cajan_44653, C.cajan_07074, C.cajan_04517, C.cajan_42547, C.cajan_29757, C.cajan_08194, C.cajan_47532, C.cajan_43107,
C.cajan_46513, C.cajan_26356, C.cajan_36634, C.cajan_28887, C.cajan_37859, C.cajan_27635, C.cajan_35829, C.cajan_37973, C.cajan_35717, C.cajan_42492, C.cajan_31608, C.cajan_42487, C.cajan_24025, C.cajan_12496, C.cajan_08918, C.cajan_21963, C.cajan_37363, C.cajan_04471, C.cajan_36555, C.cajan_01160, C.cajan_45906, C.cajan_48078, C.cajan_42549, C.cajan_43987, C.cajan_42412,
C.cajan_00173, C.cajan_07480, C.cajan_17713, C.cajan_07366, C.cajan_17162, C.cajan_47461, C.cajan_46444, C.cajan_27913, C.cajan_43471, C.cajan_32004, C.cajan_44968, C.cajan_17390, C.cajan_32867, C.cajan_41054, C.cajan_44790, C.cajan_17398
